Organism: Thermus thermophilus HB8. Proteins placed by automatic annotation (unreviewed entries).

Sub-pathway: L-arginine from L-ornithine and carbamoyl phosphate
Step 1 of 3: ornithine carbamoyltransferase (EC 2.1.3.3). Genes: argF (TTHA1199, Q5SJ15)
  carbamoyl phosphate + L-ornithine = L-citrulline + phosphate + H(+) [RHEA:19513]

Sub-pathway: N(2)-acetyl-L-ornithine from L-glutamate
Step 3 of 4: N-acetyl-gamma-glutamyl-phosphate reductase (EC 1.2.1.38). Genes: argC (TTHA1197, Q5SJ17)
  N-acetyl-L-glutamate 5-semialdehyde + phosphate + NADP(+) = N-acetyl-L-glutamyl 5-phosphate + NADPH + H(+) [RHEA:21588]
Step 4 of 4: acetylornithine transaminase (EC 2.6.1.11). Genes: argD (TTHA0909, Q5SJU9)
  N(2)-acetyl-L-ornithine + 2-oxoglutarate = N-acetyl-L-glutamate 5-semialdehyde + L-glutamate [RHEA:18049]

Pathway: L-arginine biosynthesis (amino-acid biosynthesis) in Thermus thermophilus HB8.
